Fatty acid beta-oxidation in Psychroserpens burtonensis

Class: Lipid metabolism. Proteins placed by automatic annotation (unreviewed entries).

Member: 3-hydroxyacyl-CoA dehydrogenase (EC 1.1.1.35). Genes: ES692_01945 (A0A5C7BFR7)
  a (3S)-3-hydroxyacyl-CoA + NAD(+) = a 3-oxoacyl-CoA + NADH + H(+) [RHEA:22432]
